Tropane, piperidine and pyridine alkaloid biosynthesis - Sesamum indicum (sesame)
KEGG pathway sind00960
Organism: Sesamum indicum (sesame) (Eukaryotes > Plants > Eudicots > Sesame family)
The steps and any description are KEGG's general ones. This genome's genes are matched to them by orthology.
Class: Metabolism > Biosynthesis of other secondary metabolites

[Reactions]
* Cadaverine => 5-Aminopentanal. Cadaverine + H2O + Oxygen <=> 5-Aminopentanal + Ammonia + Hydrogen peroxide (R06740, EC 1.4.3.21). Catalysed by primary-amine oxidase: LOC105157267 (105157267), LOC105164213 (105164213), LOC105164214 (105164214), LOC105172783 (105172783), LOC105171578 (105171578), LOC105171579 (105171579), LOC105179376 (105179376), LOC105171340 (105171340).
* Phenylpyruvate => Phenyllactate. Phenyllactate + NAD+ <=> Phenylpyruvate + NADH + H+ (R01370, EC 1.1.1.237). Catalysed by hydroxyphenylpyruvate reductase: 105157644.
* Phenylpyruvate => Phenyllactate. Phenyllactate + NADP+ <=> Phenylpyruvate + NADPH + H+ (R01371, EC 1.1.1.237). Catalysed by hydroxyphenylpyruvate reductase: 105157644.
* L-Phenylalanine <=> Phenylpyruvate. L-Phenylalanine + 2-Oxoglutarate <=> Phenylpyruvate + L-Glutamate (R00694, EC 2.6.1.1, 2.6.1.5, 2.6.1.9). Catalysed by aspartate aminotransferase, chloroplastic: 105167001, ASP5 (105165023); tyrosine aminotransferase: TAT7 (105165816), 105178558; histidinol-phosphate aminotransferase: LOC105156577 (105156577), LOC105168185 (105168185); aspartate aminotransferase, cytoplasmic: ASP2 (105162085), ASP3 (105170896); aspartate aminotransferase, mitochondrial: ASP1 (105165617); bifunctional aspartate aminotransferase and glutamate/aspartate-prephenate aminotransferase: AAT (105171137).
* N-Methylputrescine => 1-Methylpyrrolinium. N-Methylputrescine + Oxygen + H+ <=> 1-Methylpyrrolinium + Hydrogen peroxide + Ammonia (R04027, EC 1.4.3.21). Catalysed by primary-amine oxidase: LOC105157267, LOC105164213, LOC105164214, LOC105172783, LOC105171578, LOC105171579, LOC105179376, LOC105171340.
* Tropinone => Tropine. Tropine + NADP+ <=> Tropinone + NADPH + H+ (R02832, EC 1.1.1.206). Catalysed by tropinone reductase I: 105155909, 105160950, 105170641, 105174480.

[Other genes on the map]
* 105157017: chalcone synthase J-like [K00660; EC 2.3.1.74]
* 105171852: chalcone synthase-like [K00660; EC 2.3.1.74]
* 105171854: chalcone synthase [K00660; EC 2.3.1.74]
* 105171853: chalcone synthase J-like [K00660; EC 2.3.1.74]
